Butanoate metabolism - Actinospongiicola halichondriae
KEGG pathway ahai00650
Organism: Actinospongiicola halichondriae (Prokaryotes > Bacteria > Actinomycetota > Actinospongiicola)
The steps and any description are KEGG's general ones. This genome's genes are matched to them by orthology.
Only part of this genome's gene assignments is listed here.
Class: Metabolism > Carbohydrate metabolism

## Reactions
  Succinate semialdehyde => Succinate. Succinate semialdehyde + NAD+ + H2O <=> Succinate + NADH + H+ (R00713, EC 1.2.1.16). Catalysed by succinate-semialdehyde dehydrogenase / glutarate-semialdehyde dehydrogenase: AB8619_18515.
  Succinate semialdehyde => Succinate. Succinate semialdehyde + NADP+ + H2O <=> Succinate + NADPH + H+ (R00714, EC 1.2.1.16, 1.2.1.79). Catalysed by succinate-semialdehyde dehydrogenase / glutarate-semialdehyde dehydrogenase: AB8619_18515.
  Succinate <=> Fumarate. Quinone + Succinate <=> Hydroquinone + Fumarate (R02164, EC 1.3.5.1). Catalysed by succinate dehydrogenase iron-sulfur subunit: AB8619_15565.
  Pyruvate => (S)-2-Acetolactate. (S)-2-Acetolactate + CO2 <=> 2 Pyruvate (R00226, EC 2.2.1.6). Catalysed by acetolactate synthase I/III small subunit: ilvN (AB8619_13020).
